A KEGG organism pathway
Organism: Archaeon GW2011_AR20 (Prokaryotes > Archaea > unclassified Archaea)
Derived from the reference map by orthology, which does not show that the pathway is active here.
Only part of this genome's gene assignments is listed here.

Genes
- QT11_C0001G0545: UDP-N-acetylglucosamine 2-epimerase [K01791; EC 5.1.3.14]
- QT11_C0001G0090: Secretory protein kinase [K07332]

The pathway described above: Two-component system - Archaeon GW2011_AR20
KEGG pathway arg02020
Class: Environmental Information Processing > Signal transduction
